Carotenoid biosynthesis - Acuticoccus sp. I52.16.1
KEGG pathway acut00906
Organism: Acuticoccus sp. I52.16.1 (Prokaryotes > Bacteria > Alphaproteobacteria > Acuticoccus)
Projected from a reference pathway through KEGG orthologs, so not all of it need apply to this organism.
Class: Metabolism > Metabolism of terpenoids and polyketides

## Lycopene biosynthesis, geranylgeranyl-PP => lycopene (module M00097, complete in this genome)
1) Geranylgeranyl diphosphate => Prephytoene diphosphate. 2 Geranylgeranyl diphosphate <=> Diphosphate + Prephytoene diphosphate (R02065, EC 2.5.1.32). Catalysed by 15-cis-phytoene synthase: MRB58_16500, MRB58_21945.
2) Prephytoene diphosphate => 15-cis-Phytoene. Prephytoene diphosphate <=> Diphosphate + 15-cis-Phytoene (R04218, EC 2.5.1.32). Catalysed by 15-cis-phytoene synthase: MRB58_16500, MRB58_21945.
3) 15-cis-Phytoene => 15,9'-dicis-Phytofluene. Reaction R09653. No gene is listed for this step.
4) 15,9'-dicis-Phytofluene => 9,15,9'-tricis-zeta-Carotene. Reaction R09654. No gene is listed for this step.
5) 9,15,9'-tricis-zeta-Carotene => 9,9'-dicis-zeta-Carotene. Reaction R09655. No gene is listed for this step.
6) 9,9'-dicis-zeta-Carotene => 7,9,9'-tricis-Neurosporene. Reaction R09656. No gene is listed for this step.
7) 7,9,9'-tricis-Neurosporene => 7,9,7',9'-tetracis-Lycopene. Reaction R09658. No gene is listed for this step.
8) 7,9,7',9'-tetracis-Lycopene => Lycopene. Reaction R07512. No gene is listed for this step.
9) From the product of step 2: 15-cis-Phytoene => all-trans-Phytofluene. 15-cis-Phytoene + Acceptor <=> all-trans-Phytofluene + Reduced acceptor (R09692, EC 1.3.99.28, 1.3.99.29, 1.3.99.31). Catalysed by phytoene desaturase: MRB58_16505.
10) all-trans-Phytofluene => all-trans-zeta-Carotene. all-trans-Phytofluene + Acceptor <=> all-trans-zeta-Carotene + Reduced acceptor (R04787, EC 1.3.99.28, 1.3.99.29, 1.3.99.31). Catalysed by phytoene desaturase: MRB58_16505.
11) all-trans-zeta-Carotene => all-trans-Neurosporene. all-trans-zeta-Carotene + Reduced acceptor + Oxygen <=> all-trans-Neurosporene + 2 H2O + Acceptor (R04798, EC 1.3.99.26, 1.3.99.28, 1.3.99.31). Catalysed by phytoene desaturase: MRB58_16505.
12) all-trans-Neurosporene => Lycopene. all-trans-Neurosporene + Reduced acceptor + Oxygen <=> Lycopene + Acceptor + 2 H2O (R04800, EC 1.3.99.26, 1.3.99.31). Catalysed by phytoene desaturase: MRB58_16505.

## Astaxanthin biosynthesis, beta-carotene => astaxanthin (module M01044, complete in this genome)
1) beta-Carotene => Echinenone. beta-Carotene + 2 Reduced acceptor + 2 Oxygen <=> Echinenone + 2 Acceptor + 3 H2O (R05345, EC 1.14.99.63). Catalysed by beta-carotene/zeaxanthin 4-ketolase: MRB58_16345.
2) Echinenone => Canthaxanthin. Echinenone + 2 Reduced acceptor + 2 Oxygen <=> Canthaxanthin + 2 Acceptor + 3 H2O (R07563, EC 1.14.99.63). Catalysed by beta-carotene/zeaxanthin 4-ketolase: MRB58_16345.
3) Canthaxanthin => Phoenicoxanthin. Canthaxanthin + 2 Reduced ferredoxin + H+ + Oxygen <=> Phoenicoxanthin + 2 Oxidized ferredoxin + H2O (R07568, EC 1.14.15.24). Catalysed by beta-carotene 3-hydroxylase: MRB58_16340.
4) Phoenicoxanthin => Astaxanthin. Phoenicoxanthin + 2 Reduced ferredoxin + H+ + Oxygen <=> Astaxanthin + 2 Oxidized ferredoxin + H2O (R07572, EC 1.14.15.24). Catalysed by beta-carotene 3-hydroxylase: MRB58_16340.

## Zeaxanthin biosynthesis, lycopene => beta-carotene => zeaxanthin (module M01045, complete in this genome)
1) Lycopene <=> gamma-Carotene (R05341, EC 5.5.1.19). Catalysed by lycopene beta-cyclase: crtY (MRB58_16350).
2) gamma-Carotene <=> beta-Carotene (R03824, EC 5.5.1.19). Catalysed by lycopene beta-cyclase: crtY.
3) beta-Carotene => beta-Cryptoxanthin. beta-Carotene + 2 Reduced ferredoxin + H+ + Oxygen <=> beta-Cryptoxanthin + 2 Oxidized ferredoxin + H2O (R07558, EC 1.14.15.24). Catalysed by beta-carotene 3-hydroxylase: MRB58_16340.
4) beta-Cryptoxanthin => Zeaxanthin. beta-Cryptoxanthin + 2 Reduced ferredoxin + H+ + Oxygen <=> Zeaxanthin + 2 Oxidized ferredoxin + H2O (R07559, EC 1.14.15.24). Catalysed by beta-carotene 3-hydroxylase: MRB58_16340.

## Lutein biosynthesis, plants, lycopene => lutein (module M01040, partly present)
1) Lycopene => delta-Carotene. Reaction R06963. No gene is listed for this step.
2) delta-Carotene <=> alpha-Carotene (R06962, EC 5.5.1.19). Catalysed by lycopene beta-cyclase: crtY.
3) alpha-Carotene => Zeinoxanthin. alpha-Carotene + 2 Reduced ferredoxin + H+ + Oxygen <=> Zeinoxanthin + 2 Oxidized ferredoxin + H2O (R07530, EC 1.14.15.24). Catalysed by beta-carotene 3-hydroxylase: MRB58_16340.
4) Zeinoxanthin => Lutein. Reaction R07531. No gene is listed for this step.

## Further reactions
Prephytoene diphosphate => 15-cis-Phytoene. Prephytoene diphosphate <=> all-trans-Phytoene + Diphosphate (R07270, EC 2.5.1.32). Catalysed by 15-cis-phytoene synthase: MRB58_16500, MRB58_21945.
all-trans-Neurosporene <=> beta-Zeacarotene (R04801, EC 5.5.1.19). Catalysed by lycopene beta-cyclase: crtY.
beta-Zeacarotene <=> 7,8-Dihydro-beta-carotene (R07856, EC 5.5.1.19). Catalysed by lycopene beta-cyclase: crtY.
(3R,2'S)-Myxol 2'-alpha-L-fucoside => (3S,2'S)-4-Ketomyxol 2'-alpha-L-fucoside. (3R,2'S)-Myxol 2'-alpha-L-fucoside + 2 Reduced acceptor + 2 Oxygen <=> (3S,2'S)-4-Ketomyxol 2'-alpha-L-fucoside + 2 Acceptor + 3 H2O (R07557, EC 1.14.99.64). Catalysed by beta-carotene/zeaxanthin 4-ketolase: MRB58_16345.
alpha-Cryptoxanthin => Lutein. alpha-Cryptoxanthin + 2 Reduced ferredoxin + H+ + Oxygen <=> Lutein + 2 Oxidized ferredoxin + H2O (R07851, EC 1.14.15.24). Catalysed by beta-carotene 3-hydroxylase: MRB58_16340.
Echinenone => 3'-Hydroxyechinenone. Echinenone + 2 Reduced ferredoxin + H+ + Oxygen <=> 3'-Hydroxyechinenone + 2 Oxidized ferredoxin + H2O (R07561, EC 1.14.15.24). Catalysed by beta-carotene 3-hydroxylase: MRB58_16340.
3'-Hydroxyechinenone => Phoenicoxanthin. 3'-Hydroxyechinenone + 2 Reduced acceptor + 2 Oxygen <=> Phoenicoxanthin + 2 Acceptor + 3 H2O (R07566, EC 1.14.99.64). Catalysed by beta-carotene/zeaxanthin 4-ketolase: MRB58_16345.
3'-Hydroxyechinenone => Adonixanthin. 3'-Hydroxyechinenone + 2 Reduced ferredoxin + H+ + Oxygen <=> Adonixanthin + 2 Oxidized ferredoxin + H2O (R07569, EC 1.14.15.24). Catalysed by beta-carotene 3-hydroxylase: MRB58_16340.
Adonixanthin => Astaxanthin. Adonixanthin + 2 Reduced acceptor + 2 Oxygen <=> Astaxanthin + 2 Acceptor + 3 H2O (R07573, EC 1.14.99.64). Catalysed by beta-carotene/zeaxanthin 4-ketolase: MRB58_16345.
Echinenone => 3-Hydroxyechinenone. Echinenone + 2 Reduced ferredoxin + H+ + Oxygen <=> 3-Hydroxyechinenone + 2 Oxidized ferredoxin + H2O (R07562, EC 1.14.15.24). Catalysed by beta-carotene 3-hydroxylase: MRB58_16340.
3-Hydroxyechinenone => Phoenicoxanthin. 3-Hydroxyechinenone + 2 Reduced acceptor + 2 Oxygen <=> Phoenicoxanthin + 2 Acceptor + 3 H2O (R07567, EC 1.14.99.63). Catalysed by beta-carotene/zeaxanthin 4-ketolase: MRB58_16345.
3-Hydroxyechinenone => Adonixanthin. 3-Hydroxyechinenone + 2 Reduced ferredoxin + H+ + Oxygen <=> Adonixanthin + 2 Oxidized ferredoxin + H2O (R07570, EC 1.14.15.24). Catalysed by beta-carotene 3-hydroxylase: MRB58_16340.
Zeaxanthin => Adonixanthin. Zeaxanthin + 2 Reduced acceptor + 2 Oxygen <=> Adonixanthin + 2 Acceptor + 3 H2O (R07571, EC 1.14.99.64). Catalysed by beta-carotene/zeaxanthin 4-ketolase: MRB58_16345.
beta-Cryptoxanthin => 3'-Hydroxyechinenone. beta-Cryptoxanthin + 2 Reduced acceptor + 2 Oxygen <=> 3'-Hydroxyechinenone + 2 Acceptor + 3 H2O (R07564, EC 1.14.99.63). Catalysed by beta-carotene/zeaxanthin 4-ketolase: MRB58_16345.
beta-Cryptoxanthin => 3-Hydroxyechinenone. beta-Cryptoxanthin + 2 Reduced acceptor + 2 Oxygen <=> 3-Hydroxyechinenone + 2 Acceptor + 3 H2O (R07565, EC 1.14.99.64). Catalysed by beta-carotene/zeaxanthin 4-ketolase: MRB58_16345.

## Modules complete in this genome
Lycopene biosynthesis, geranylgeranyl-PP => lycopene (M00097)
Astaxanthin biosynthesis, beta-carotene => astaxanthin (M01044)
Zeaxanthin biosynthesis, lycopene => beta-carotene => zeaxanthin (M01045)
